Pyrroloquinoline quinone biosynthesis in Thiorhodococcus drewsii AZ1

Class: Cofactor biosynthesis. Proteins placed by automatic annotation (unreviewed entries).

Member: pyrroloquinoline-quinone synthase (EC 1.3.3.11). Genes: pqqC (ThidrDRAFT_0531, G2DWX0)
  6-(2-amino-2-carboxyethyl)-7,8-dioxo-1,2,3,4,7,8-hexahydroquinoline-2,4-dicarboxylate + 3 O2 = pyrroloquinoline quinone + 2 H2O2 + 2 H2O + H(+) [RHEA:10692]
Member: PqqA peptide cyclase (EC 1.21.98.4). Genes: pqqE (ThidrDRAFT_0529, G2DWW8)
  [PQQ precursor protein] + S-adenosyl-L-methionine = E-Y cross-linked-[PQQ precursor protein] + 5'-deoxyadenosine + L-methionine + H(+) [RHEA:56836]
Other members. Genes: pqqD (ThidrDRAFT_0530, G2DWW9), pqqB (ThidrDRAFT_0532, G2DWX1)
